Organism: Zea mays
Source: MapMan bin assignment (MapMan store resource 537)

Genes assigned to this bin (1):
- LOC103654220 (separase)

MapMan bin: Protein homeostasis > proteolysis > cysteine-type peptidase activities > C50-class protease separase (AESP)
Identifier: 19.4.1.6
Parent bin: Protein homeostasis > proteolysis > cysteine-type peptidase activities
